# Lysine biosynthesis - Aureimonas sp. SA4125
KEGG pathway auz00300
Organism: Aureimonas sp. SA4125 (Prokaryotes > Bacteria > Alphaproteobacteria > Aureimonas)
Genes are placed on KEGG's reference pathway by orthology. The organism may not use every step.
Class: Metabolism > Amino acid metabolism

[Lysine biosynthesis, succinyl-DAP pathway, aspartate => lysine (module M00016, complete in this genome)]
1) L-Aspartate => 4-Phospho-L-aspartate. ATP + L-Aspartate <=> ADP + 4-Phospho-L-aspartate (R00480, EC 2.7.2.4). Catalysed by aspartate kinase: Sa4125_36350.
2) 4-Phospho-L-aspartate => L-Aspartate 4-semialdehyde. L-Aspartate 4-semialdehyde + Orthophosphate + NADP+ <=> 4-Phospho-L-aspartate + NADPH + H+ (R02291, EC 1.2.1.11). Catalysed by aspartate-semialdehyde dehydrogenase: asd (Sa4125_42880).
3) L-Aspartate 4-semialdehyde => (2S,4S)-4-Hydroxy-2,3,4,5-tetrahydrodipicolinate. L-Aspartate 4-semialdehyde + Pyruvate <=> (2S,4S)-4-Hydroxy-2,3,4,5-tetrahydrodipicolinate + H2O (R10147, EC 4.3.3.7). Catalysed by 4-hydroxy-tetrahydrodipicolinate synthase: dapA (Sa4125_13600), Sa4125_40070.
4) (2S,4S)-4-Hydroxy-2,3,4,5-tetrahydrodipicolinate => 2,3,4,5-Tetrahydrodipicolinate. 2,3,4,5-Tetrahydrodipicolinate + NAD+ + H2O <=> (2S,4S)-4-Hydroxy-2,3,4,5-tetrahydrodipicolinate + NADH + H+ (R04198, EC 1.17.1.8). Catalysed by 4-hydroxy-tetrahydrodipicolinate reductase: dapB (Sa4125_00640). Alternatively: 2,3,4,5-Tetrahydrodipicolinate + NADP+ + H2O <=> (2S,4S)-4-Hydroxy-2,3,4,5-tetrahydrodipicolinate + NADPH + H+ (R04199, EC 1.17.1.8). Catalysed by 4-hydroxy-tetrahydrodipicolinate reductase: dapB.
5) 2,3,4,5-Tetrahydrodipicolinate => N-Succinyl-2-L-amino-6-oxoheptanedioate. Succinyl-CoA + 2,3,4,5-Tetrahydrodipicolinate + H2O <=> CoA + N-Succinyl-2-L-amino-6-oxoheptanedioate (R04365, EC 2.3.1.117). Catalysed by 2,3,4,5-tetrahydropyridine-2,6-dicarboxylate N-succinyltransferase: dapD (Sa4125_02310).
6) N-Succinyl-2-L-amino-6-oxoheptanedioate <=> N-Succinyl-LL-2,6-diaminoheptanedioate. N-Succinyl-LL-2,6-diaminoheptanedioate + 2-Oxoglutarate <=> N-Succinyl-2-L-amino-6-oxoheptanedioate + L-Glutamate (R04475, EC 2.6.1.17). Catalysed by acetylornithine/N-succinyldiaminopimelate aminotransferase: argD (Sa4125_11070).
7) N-Succinyl-LL-2,6-diaminoheptanedioate => LL-2,6-Diaminoheptanedioate. N-Succinyl-LL-2,6-diaminoheptanedioate + H2O <=> Succinate + LL-2,6-Diaminoheptanedioate (R02734, EC 3.5.1.18). Catalysed by succinyl-diaminopimelate desuccinylase: dapE (Sa4125_02290).
8) LL-2,6-Diaminoheptanedioate <=> meso-2,6-Diaminoheptanedioate (R02735, EC 5.1.1.7). Catalysed by diaminopimelate epimerase: dapF (Sa4125_41920).
9) meso-2,6-Diaminoheptanedioate => L-Lysine. meso-2,6-Diaminoheptanedioate <=> L-Lysine + CO2 (R00451, EC 4.1.1.20). Catalysed by diaminopimelate decarboxylase: lysA (Sa4125_36920).

[Further reactions]
  meso-2,6-Diaminoheptanedioate => UDP-N-acetylmuramoyl-L-alanyl-gamma-D-glutamyl-meso-2,6-diaminopimelate. ATP + UDP-N-acetylmuramoyl-L-alanyl-D-glutamate + meso-2,6-Diaminoheptanedioate <=> ADP + Orthophosphate + UDP-N-acetylmuramoyl-L-alanyl-gamma-D-glutamyl-meso-2,6-diaminopimelate (R02788, EC 6.3.2.13). Catalysed by UDP-N-acetylmuramoyl-L-alanyl-D-glutamate--2,6-diaminopimelate ligase: murE (Sa4125_31330).
  UDP-N-acetylmuramoyl-L-alanyl-gamma-D-glutamyl-meso-2,6-diaminopimelate => UDP-N-acetylmuramoyl-L-alanyl-D-glutamyl-6-carboxy-L-lysyl-D-alanyl-D-alanine. ATP + UDP-N-acetylmuramoyl-L-alanyl-gamma-D-glutamyl-meso-2,6-diaminopimelate + D-Alanyl-D-alanine <=> ADP + Orthophosphate + UDP-N-acetylmuramoyl-L-alanyl-D-glutamyl-6-carboxy-L-lysyl-D-alanyl-D-alanine (R04617, EC 6.3.2.10). Catalysed by UDP-N-acetylmuramoyl-tripeptide--D-alanyl-D-alanine ligase: murF (Sa4125_31320).
  L-Homoserine <=> L-Aspartate 4-semialdehyde. L-Homoserine + NAD+ <=> L-Aspartate 4-semialdehyde + NADH + H+ (R01773, EC 1.1.1.3). Catalysed by homoserine dehydrogenase: Sa4125_25780.
  L-Homoserine <=> L-Aspartate 4-semialdehyde. L-Homoserine + NADP+ <=> L-Aspartate 4-semialdehyde + NADPH + H+ (R01775, EC 1.1.1.3). Catalysed by homoserine dehydrogenase: Sa4125_25780.

[Modules complete in this genome]
  Lysine biosynthesis, succinyl-DAP pathway, aspartate => lysine (M00016)
